UDP-alpha-D-xylose biosynthesis in Planktothrix rubescens CCAP 1459/22

Class: Nucleotide-sugar biosynthesis. Proteins placed by automatic annotation (unreviewed entries).

Other members. Genes: PLAN_120080 (A0A6J7ZH47)
